MapMan bin: RNA processing > organelle machinery > RNA modification > tRNA modification > MnmA pathway > tRNA thiouridylase
Species: Brassica oleracea
Database: MapMan bin assignment (PLAZA 5.0)
Identifier: 16.11.3.1.1.1
Parent bin: RNA processing > organelle machinery > RNA modification > tRNA modification > MnmA pathway

Genes assigned to this bin (3):
- BolC3t21311H
- BolC3t21313H
- BolC5t32017H
